fatty acid beta-oxidation V (unsaturated, odd number, di-isomerase-dependent)

Organism: Zea mays M37W
Source: MaizeGDB_E2P2_M37W E2P2 pathway table (computationally predicted pathway/genome database)
The source copy stores no step order; order and directions below are inferred from shared metabolites.

Reactions in order:
1. a (5Z)-alkan-5-enoyl-CoA + dioxygen => a (2E,5Z)-alka-2,5-dienoyl-CoA + hydrogen peroxide (EC 1.3.3.6; RXN-12518)
   enzyme: acyl-CoA oxidase, encoded by Zm00032ab017410, Zm00032ab126770, Zm00032ab151980, Zm00032ab172180, Zm00032ab174960, Zm00032ab268850, Zm00032ab293800, Zm00032ab392090, Zm00032ab395580
2. a (2E,5Z)-alka-2,5-dienoyl-CoA <=> a (3E,5Z)-alka-3,5-dienoyl-CoA (EC 5.3.3.8; RXN-12519)
   enzyme: Delta(3)-Delta(2)-enoyl-CoA isomerase, encoded by Zm00032ab121180, Zm00032ab123320, Zm00032ab210650, Zm00032ab245490, Zm00032ab245500, Zm00032ab245510, Zm00032ab297830, Zm00032ab306080, Zm00032ab353160, Zm00032ab355880
3. a (2E,4E)-2,4-dienoyl-CoA + NADPH => a (3E)-3-enoyl-CoA + NADP+ (EC 1.3.1.34; RXN-12521)
   enzyme: 2,4-dienoyl-CoA reductase [(2E)-enoyl-CoA-producing], encoded by Zm00032ab073500, Zm00032ab450350

Genes (21): Zm00032ab017410, Zm00032ab126770, Zm00032ab151980, Zm00032ab172180, Zm00032ab174960, Zm00032ab268850, Zm00032ab293800, Zm00032ab392090, Zm00032ab395580, Zm00032ab121180, Zm00032ab123320, Zm00032ab210650, Zm00032ab245490, Zm00032ab245500, Zm00032ab245510, Zm00032ab297830, Zm00032ab306080, Zm00032ab353160, Zm00032ab355880, Zm00032ab073500, Zm00032ab450350

Identifier: PWY-6837
Pathway class: Fatty Acid Degradation
Linked pathways: a (2E)-2-enoyl-CoA -> fatty acid β-oxidation (peroxisome); a (5Z)-alkan-5-enoyl-CoA -> fatty acid β-oxidation (peroxisome)
Evidence in the reference record: computational

Summary (from the reference record of this pathway):
This is an alternative degradation route of fatty acids with cis-double bonds on odd-number carbons, for example, oleate, that was proposed after the identification of a delta3,5-delta2,4-dienoyl-CoA isomerase from yeast [PMID 10455114]. The physiological role of the yeast DCI1 however remains unclear since yeast mutants with a deletion in DCI1 showed no deficiency in utilization of oleate [PMID 10455114]. Later, this pathway was thought to be present in Arabidopsis based on the identification of the Arabidopsis DCI1 [PMID 16040662, 17434787]. No genetics data are available for the Arabidopsis DCI1 thus its physiological role in fatty acid degradation is still unclear. In this pathway, unsaturated fatty acids with cis-double bonds on odd-number carbons (i.e. a double bond on the 9th position in the case of oleate) are converted to cis-5-enoyl-CoA after two rounds of core beta oxidation cycle. Instead of continuing for another round of core beta-oxidation cycle which would yield cis-3-enoyl-CoA to enter fatty acid β-oxidation III (unsaturated, odd number), cis-5-enoyl-CoA once being oxidized to trans-2,cis-5-dienoyl-CoA exits the core beta oxidation. It is converted to trans-3,cis-5-dienoyl-CoA by delta3,delta2-enoyl-CoA isomerase. Trans-3,cis-5-dienoyl-CoA is then converted by the di-isomerase delta3,5-delta2,4-dienoyl-CoA isomerase to trans-2,trans-4-dienoyl-CoA. The latter is further converted to trans-3-enoyl-CoA by 2,4-dienoyl-CoA reductase. Finally, trans-3-enoyl-CoA is converted to trans-2-enoyl-CoA to reenter core beta oxidation for complete degradation.
